Organism: Zoysia pacifica
Source: PlantRegMap
Method: promoter motif matches that lie in conserved elements or pass the FunTFBS conservation filter

Targets with a functional binding site (FunTFBS) (30):
Zpz_sc00008.1.g01460.1.sm.mk, Zpz_sc02451.1.g00030.1.am.mk, Zpz_sc04727.1.g00010.1.am.mk, Zpz_sc01551.1.g00100.1.am.mk, Zpz_sc01516.1.g00260.1.sm.mk, Zpz_sc00244.1.g00160.1.sm.mkhc, Zpz_sc01979.1.g00140.1.am.mk, Zpz_sc02266.1.g00050.1.am.mk, Zpz_sc00584.1.g00110.1.sm.mkhc, Zpz_sc00669.1.g00090.1.sm.mk, Zpz_sc02878.1.g00020.1.am.mk, Zpz_sc00794.1.g00230.1.am.mk, Zpz_sc03307.1.g00060.1.sm.mkhc, Zpz_sc00307.1.g00160.1.am.mk, Zpz_sc01352.1.g00200.1.am.mk, Zpz_sc01479.1.g00200.1.am.mk, Zpz_sc00180.1.g00430.1.am.mkhc, Zpz_sc03434.1.g00010.1.am.mk, Zpz_sc00194.1.g00090.1.sm.mk, Zpz_sc00413.1.g00080.1.am.mk, Zpz_sc03472.1.g00030.1.am.mk, Zpz_sc03472.1.g00020.1.am.mk, Zpz_sc00865.1.g00280.1.sm.mk, Zpz_sc00088.1.g00230.1.sm.mkhc, Zpz_sc01902.1.g00060.1.sm.mkhc,
Zpz_sc00068.1.g00200.1.am.mkhc, Zpz_sc00158.1.g00490.1.sm.mkhc, Zpz_sc01711.1.g00070.1.sm.mk, Zpz_sc00281.1.g00390.1.am.mk, Zpz_sc03866.1.g00010.1.am.mk

Targets with a motif in a conserved element (144):
Zpz_sc02056.1.g00100.1.am.mk, Zpz_sc01196.1.g00020.1.am.mk, Zpz_sc04421.1.g00030.1.sm.mk, Zpz_sc01482.1.g00150.1.am.mk, Zpz_sc01576.1.g00090.1.am.mk, Zpz_sc01498.1.g00040.1.sm.mk, Zpz_sc00096.1.g00570.1.am.mk, Zpz_sc01243.1.g00140.1.am.mk, Zpz_sc00744.1.g00130.1.sm.mk, Zpz_sc00146.1.g00680.1.sm.mk, Zpz_sc04236.1.g00070.1.am.mk, Zpz_sc02882.1.g00010.1.sm.mk, Zpz_sc01749.1.g00060.1.am.mk, Zpz_sc01036.1.g00060.1.am.mkhc, Zpz_sc01355.1.g00070.1.am.mk, Zpz_sc01504.1.g00010.1.am.mk, Zpz_sc03073.1.g00020.1.am.mk, Zpz_sc00529.1.g00420.1.sm.mk, Zpz_sc00050.1.g00510.1.am.mk, Zpz_sc01808.1.g00170.1.sm.mkhc, Zpz_sc00094.1.g00030.1.am.mk, Zpz_sc03531.1.g00020.1.am.mk, Zpz_sc02060.1.g00120.1.am.mk, Zpz_sc00527.1.g00150.1.am.mk, Zpz_sc04959.1.g00010.1.am.mk,
Zpz_sc00027.1.g00430.1.am.mk, Zpz_sc02198.1.g00110.1.sm.mk, Zpz_sc00628.1.g00330.1.sm.mk, Zpz_sc00486.1.g00140.1.am.mk, Zpz_sc00015.1.g01060.1.am.mk, Zpz_sc00906.1.g00060.1.am.mk, Zpz_sc04456.1.g00010.1.am.mk, Zpz_sc01718.1.g00040.1.sm.mkhc, Zpz_sc03455.1.g00040.1.sm.mk, Zpz_sc02298.1.g00080.1.am.mk, Zpz_sc02041.1.g00070.1.am.mk, Zpz_sc01376.1.g00020.1.am.mkhc, Zpz_sc00022.1.g00850.1.am.mk, Zpz_sc01742.1.g00150.1.am.mkhc, Zpz_sc05075.1.g00010.1.am.mk, Zpz_sc00055.1.g00840.1.sm.mk, Zpz_sc04032.1.g00040.1.sm.mkhc, Zpz_sc01387.1.g00120.1.am.mkhc, Zpz_sc01819.1.g00040.1.am.mk, Zpz_sc02552.1.g00040.1.am.mk, Zpz_sc01187.1.g00130.1.am.mk, Zpz_sc00466.1.g00140.1.sm.mkhc, Zpz_sc00845.1.g00330.1.sm.mk, Zpz_sc02924.1.g00040.1.sm.mkhc, Zpz_sc02514.1.g00070.1.am.mk,
Zpz_sc01055.1.g00170.1.sm.mkhc, Zpz_sc00565.1.g00340.1.am.mk, Zpz_sc02996.1.g00140.1.am.mk, Zpz_sc00829.1.g00040.1.am.mk, Zpz_sc01893.1.g00040.1.sm.mkhc, Zpz_sc00119.1.g00600.1.am.mk, Zpz_sc01341.1.g00060.1.sm.mkhc, Zpz_sc00030.1.g00860.1.sm.mkhc, Zpz_sc00292.1.g00350.1.sm.mk, Zpz_sc01776.1.g00080.1.am.mk, Zpz_sc00861.1.g00060.1.am.mk, Zpz_sc00927.1.g00110.1.am.mk, Zpz_sc01658.1.g00090.1.am.mkhc, Zpz_sc04450.1.g00030.1.sm.mk, Zpz_sc01951.1.g00070.1.es.mkhc, Zpz_sc00843.1.g00140.1.sm.mkhc, Zpz_sc03833.1.g00030.1.am.mk, Zpz_sc00301.1.g00190.1.sm.mkhc, Zpz_sc03639.1.g00010.1.sm.mk, Zpz_sc00906.1.g00050.1.sm.mkhc, Zpz_sc01456.1.g00030.1.am.mk, Zpz_sc02198.1.g00130.1.am.mk, Zpz_sc05183.1.g00010.1.am.mk, Zpz_sc02474.1.g00100.1.am.mk, Zpz_sc01458.1.g00150.1.sm.mk,
Zpz_sc00257.1.g00500.1.am.mkhc, Zpz_sc02615.1.g00050.1.am.mk, Zpz_sc00003.1.g01110.1.am.mkhc, Zpz_sc00029.1.g00170.1.am.mkhc, Zpz_sc01760.1.g00110.1.am.mk, Zpz_sc00327.1.g00070.1.sm.mkhc, Zpz_sc00377.1.g00190.1.sm.mk, Zpz_sc00584.1.g00240.1.am.mk, Zpz_sc03419.1.g00040.1.es.mkhc, Zpz_sc00146.1.g00520.1.am.mk, Zpz_sc02555.1.g00040.1.am.mk, Zpz_sc01134.1.g00050.1.am.mk, Zpz_sc04612.1.g00020.1.am.mk, Zpz_sc01860.1.g00120.1.am.mkhc, Zpz_sc01173.1.g00130.1.sm.mk, Zpz_sc00201.1.g00010.1.sm.mk, Zpz_sc00003.1.g00130.1.sm.mk, Zpz_sc00444.1.g00080.1.am.mk, Zpz_sc03505.1.g00080.1.am.mk, Zpz_sc00024.1.g00310.1.am.mk, Zpz_sc01360.1.g00090.1.am.mkhc, Zpz_sc02495.1.g00030.1.sm.mkhc, Zpz_sc00553.1.g00010.1.am.mkhc, Zpz_sc01718.1.g00050.1.sm.mk, Zpz_sc00108.1.g00070.1.sm.mk,
Zpz_sc01999.1.g00060.1.am.mk, Zpz_sc01559.1.g00230.1.am.mk, Zpz_sc02221.1.g00020.1.am.mk, Zpz_sc00191.1.g00010.1.am.mk, Zpz_sc01439.1.g00120.1.sm.mk, Zpz_sc00346.1.g00260.1.sm.mk, Zpz_sc00079.1.g00180.1.am.mk, Zpz_sc00541.1.g00090.1.sm.mk, Zpz_sc02615.1.g00040.1.am.mk, Zpz_sc00363.1.g00150.1.sm.mkhc, Zpz_sc01096.1.g00050.1.sm.mkhc, Zpz_sc00660.1.g00020.1.sm.mk, Zpz_sc02052.1.g00050.1.am.mkhc, Zpz_sc01825.1.g00060.1.sm.mk, Zpz_sc01559.1.g00240.1.am.mk, Zpz_sc01479.1.g00070.1.sm.mk, Zpz_sc01826.1.g00040.1.sm.mkhc, Zpz_sc00279.1.g00490.1.am.mk, Zpz_sc00295.1.g00060.1.sm.mk, Zpz_sc00146.1.g00210.1.am.mk, Zpz_sc02181.1.g00100.1.sm.mkhc, Zpz_sc01237.1.g00040.1.sm.mk, Zpz_sc03507.1.g00060.1.am.mk, Zpz_sc02242.1.g00090.1.sm.mk, Zpz_sc02982.1.g00020.1.sm.mkhc,
Zpz_sc02694.1.g00040.1.am.mk, Zpz_sc02362.1.g00050.1.sm.mkhc, Zpz_sc01146.1.g00160.1.am.mk, Zpz_sc00712.1.g00250.1.am.mk, Zpz_sc00029.1.g00090.1.am.mk, Zpz_sc01776.1.g00010.1.am.mk, Zpz_sc01809.1.g00140.1.am.mk, Zpz_sc01439.1.g00140.1.am.mk, Zpz_sc00511.1.g00040.1.am.mk, Zpz_sc01828.1.g00080.1.am.mk, Zpz_sc00086.1.g00110.1.sm.mkhc, Zpz_sc00356.1.g00350.1.sm.mkhc, Zpz_sc01611.1.g00020.1.am.mk, Zpz_sc00377.1.g00200.1.am.mk, Zpz_sc01427.1.g00040.1.am.mk, Zpz_sc02306.1.g00040.1.am.mk, Zpz_sc00439.1.g00010.1.am.mkhc, Zpz_sc00058.1.g00620.1.sm.mkhc, Zpz_sc02848.1.g00060.1.sm.mkhc

Regulon: Zpz_sc03307.1.g00060.1.sm.mkhc targets
